A KEGG organism pathway
Organism: Kinneretia aquatilis (Prokaryotes > Bacteria > Betaproteobacteria > Roseateles)
Derived from the reference map by orthology, which does not show that the pathway is active here.

[Genes]
  rpoB (K9V56_003785): DNA-directed RNA polymerase subunit beta [K03043; EC 2.7.7.6]
  rpoC (K9V56_003790): DNA-directed RNA polymerase subunit beta' [K03046; EC 2.7.7.6]
  rpoA (K9V56_004275): DNA-directed RNA polymerase subunit alpha [K03040; EC 2.7.7.6]
  rpoZ (K9V56_008920): DNA-directed RNA polymerase subunit omega [K03060; EC 2.7.7.6]

The pathway described above: RNA polymerase - Kinneretia aquatilis
KEGG pathway paqa03020
Class: Genetic Information Processing > Transcription
